# Cellular respiration > oxidative phosphorylation > cytochrome c

Organism: Lupinus albus
Source: MapMan bin assignment (PLAZA 5.0)

Cellular respiration > oxidative phosphorylation > cytochrome c > cytochrome c protein (4):
- Lalb_Chr05g0211351
- Lalb_Chr09g0320501
- Lalb_Chr16g0376701
- Lalb_Chr19g0126461

Cellular respiration > oxidative phosphorylation > cytochrome c > CCM cytochrome c maturation system (system I) (11):
Lalb_Chr00c24g0406951 Lalb_Chr00c29g0408141 Lalb_Chr11g0068271 Lalb_Chr00c29g0408271 Lalb_Chr22g0357831 Lalb_Chr25g0280001 Lalb_Chr22g0357821 Lalb_Chr08g0245621 Lalb_Chr17g0337381 Lalb_Chr00c21g0406111 Lalb_Chr19g0125941

Identifier: 2.4.4
Parent bin: Cellular respiration > oxidative phosphorylation
Child terms with annotated genes: Cellular respiration > oxidative phosphorylation > cytochrome c > cytochrome c protein (4); Cellular respiration > oxidative phosphorylation > cytochrome c > CCM cytochrome c maturation system (system I) (11)
